Renin secretion - Pongo pygmaeus (Bornean orangutan)
KEGG pathway ppyg04924
Organism: Pongo pygmaeus (Bornean orangutan) (Eukaryotes > Animals > Mammals > Primates)
Derived from the reference map by orthology, which does not show that the pathway is active here.
Class: Organismal Systems > Endocrine system

Interactions and regulation (reference wiring, genes placed by orthology)
- L-Adrenaline activates ADRB1/ADRB2/ADRB3.
- ADRB1/ADRB2/ADRB3 activates GNAS/129021438 [GNAS].
- GNAS/129021438 [GNAS] activates ADCY5/ADCY6.
- ADCY5/ADCY6 activates 3',5'-Cyclic AMP.
- 3',5'-Cyclic AMP activates PRKACA/PRKACB/PRKACG.
- PRKACA/PRKACB/PRKACG activates CREB1 and KCNMA1.
- CREB1 induces expression of REN.
- L-Noradrenaline activates ADRB1/ADRB2/ADRB3.
- Prostaglandin E2 activates PTGER2/PTGER4.
- PTGER2/PTGER4 activates GNAS/129021438 [GNAS].
- Adenosine activates ADORA1.
- ADORA1 activates GNAI3/GNAI2/GNAI1.
- GNAI3/GNAI2/GNAI1 inhibits ADCY5/ADCY6.
- ADCYAP1 activates ADCYAP1R1.
- ADCYAP1R1 activates GNAS/129021438 [GNAS].
- AQP1 indirectly activates PTGER2/PTGER4.
- Calcium cation inhibits ADCY5/ADCY6.
- EDN1/EDN2/EDN3 activates EDNRA.
- EDNRA activates 129044246 [GNAQ].
- EDNRA inhibits KCNJ2.
- 129044246 [GNAQ] activates PLCB3 group (PLCB3, PLCB2, PLCB4, PLCB1).
- PLCB3 group activates D-myo-Inositol 1,4,5-trisphosphate.
- D-myo-Inositol 1,4,5-trisphosphate activates ITPR1/ITPR2/ITPR3.
- AGTR1 activates Angiotensin II.
- AGTR1 activates 129044246 [GNAQ].
- Calcium cation activates PDE1B/PDE1A/PDE1C and CALML6 group (CALML6, CALM1, CALML4, CALM3, CALM2, CALML5, CALML3, 129012457 [CALM], 129012627 [CALM], 129042418 [CALM]).
- CALML6 group activates PPP3CA group (PPP3CA, PPP3CC, PPP3CB, PPP3R1, PPP3R2).
- Nitric oxide activates GUCY1A2 group (GUCY1A2, GUCY1A1, GUCY1B1, 129011784 [GUCY1B]).
- GUCY1A2 group activates 3',5'-Cyclic GMP.
- 3',5'-Cyclic GMP inhibits PDE3A/PDE3B.
- NPPA activates NPR1.
- NPR1 activates 3',5'-Cyclic GMP.

Genes
- 129017614: LOW QUALITY PROTEIN: angiotensin-converting enzyme-like protein Ace3 [K01283; EC 3.4.15.1]
- ACE (129017934): (RefSeq) angiotensin-converting enzyme isoform X2 [K01283; EC 3.4.15.1]
- CTSB (129042748): (RefSeq) cathepsin B isoform X1 [K01363; EC 3.4.22.1]
- REN (129032128): (RefSeq) renin isoform X1 [K01380; EC 3.4.23.15]
- CALML6 (129010332): (RefSeq) calmodulin-like protein 6 isoform X1 [K02183]
- 129012457: calmodulin-1-like [K02183]
- CALM1 (129012537): (RefSeq) calmodulin-1 [K02183]
- 129012627: calmodulin-A-like [K02183]
- CALML4 (129014128): (RefSeq) LOW QUALITY PROTEIN: calmodulin-like protein 4 [K02183]
- CALM3 (129021173): (RefSeq) calmodulin-3 isoform X1 [K02183]
- CALM2 (129025203): (RefSeq) calmodulin-2 isoform X1 [K02183]
- 129042418: calmodulin-alpha-like [K02183]
- CALML5 (129045193): (RefSeq) calmodulin-like protein 5 [K02183]
- CALML3 (129045194): (RefSeq) calmodulin-like protein 3 [K02183]
- ADRB1 (129045280): beta-1 adrenergic receptor [K04141]
- ADRB2 (129037462): beta-2 adrenergic receptor [K04142]
- ADRB3 (129042494): beta-3 adrenergic receptor [K04143]
- AGTR1 (129033939): type-1 angiotensin II receptor [K04166]
- EDNRA (129035689): endothelin-1 receptor [K04197]
- PTGER2 (129012709): prostaglandin E2 receptor EP2 subtype [K04259]
- PTGER4 (129037471): prostaglandin E2 receptor EP4 subtype isoform X3 [K04261]
- ADORA1 (129017100): adenosine receptor A1 isoform X1 [K04265]
- PRKACA (129019356): (RefSeq) cAMP-dependent protein kinase catalytic subunit alpha isoform X1 [K04345; EC 2.7.11.11]
- PRKACB (129034992): (RefSeq) cAMP-dependent protein kinase catalytic subunit beta isoform X1 [K04345; EC 2.7.11.11]
- PRKACG (129044040): (RefSeq) cAMP-dependent protein kinase catalytic subunit gamma [K04345; EC 2.7.11.11]
- PPP3CA (129034686): (RefSeq) protein phosphatase 3 catalytic subunit alpha isoform X1 [K04348; EC 3.1.3.16]
- PPP3CC (129042332): (RefSeq) serine/threonine-protein phosphatase 2B catalytic subunit gamma isoform isoform X1 [K04348; EC 3.1.3.16]
- PPP3CB (129045259): (RefSeq) serine/threonine-protein phosphatase 2B catalytic subunit beta isoform isoform X1 [K04348; EC 3.1.3.16]
- ADCYAP1R1 (129041003): pituitary adenylate cyclase-activating polypeptide type I receptor isoform X1 [K04587]
- GNAI3 (129019407): guanine nucleotide-binding protein G(i) subunit alpha [K04630]
- GNAI2 (129032636): guanine nucleotide-binding protein G(i) subunit alpha [K04630]
- GNAI1 (129040364): guanine nucleotide-binding protein G(i) subunit alpha [K04630]
- 129021438: guanine nucleotide-binding protein G(s) subunit alpha [K04632]
- GNAS (129021439): guanine nucleotide-binding protein G(s) subunit alpha [K04632]
- 129044246: guanine nucleotide-binding protein G(q) subunit alpha [K04634]
- 129009980: voltage-dependent calcium channel L type alpha-1C [K04850]
- CACNA1D (129034246): voltage-dependent calcium channel L type alpha-1D [K04851]
- CACNA1F (129023840): voltage-dependent calcium channel L type alpha-1F [K04853]
- CACNA1S (129019696): voltage-dependent calcium channel L type alpha-1S [K04857]
- KCNMA1 (129006191): potassium large conductance calcium-activated channel subfamily M alpha member 1 [K04936]
- ITPR1 (129033652): (RefSeq) inositol 1,4,5-trisphosphate receptor type 1 isoform X1 [K04958]
- ITPR2 (129009721): inositol 1,4,5-triphosphate receptor type 2 [K04959]
- ITPR3 (129037908): (RefSeq) inositol 1,4,5-trisphosphate receptor type 3 isoform X4 [K04960]
- KCNJ2 (129017978): potassium inwardly-rectifying channel subfamily J member 2 [K04996]
- CLCA1 (129031408): calcium-activated chloride channel regulator 1 [K05027]
- CLCA2 (129031404): calcium-activated chloride channel regulator 2 [K05028]
- CLCA4 (129031411): calcium-activated chloride channel regulator 3/4 [K05030]
- 129031429: calcium-activated chloride channel regulator 3/4 [K05030]
- EDN3 (129021732): endothelin-3 isoform X2 [K05227]
- ADCYAP1 (129019130): pituitary adenylate cyclase-activating polypeptide isoform X1 [K05262]
- PLCB3 (129008805): (RefSeq) 1-phosphatidylinositol 4,5-bisphosphate phosphodiesterase beta-3 [K05858; EC 3.1.4.11]
- PLCB2 (129014406): (RefSeq) 1-phosphatidylinositol 4,5-bisphosphate phosphodiesterase beta-2 isoform X1 [K05858; EC 3.1.4.11]
- PLCB4 (129021599): (RefSeq) 1-phosphatidylinositol 4,5-bisphosphate phosphodiesterase beta-4 isoform X5 [K05858; EC 3.1.4.11]
- PLCB1 (129022097): (RefSeq) 1-phosphatidylinositol 4,5-bisphosphate phosphodiesterase beta-1 isoform X2 [K05858; EC 3.1.4.11]
- CREB1 (129031993): cyclic AMP-responsive element-binding protein 1 [K05870]
- PPP3R1 (129026779): (RefSeq) calcineurin subunit B type 1 [K06268]
- PPP3R2 (129044302): (RefSeq) calcineurin subunit B type 2 [K06268]
- ADCY5 (129032789): (RefSeq) adenylate cyclase type 5 isoform X1 [K08045; EC 4.6.1.1]
- ADCY6 (129009382): (RefSeq) adenylate cyclase type 6 isoform X2 [K08046; EC 4.6.1.1]
- AGT (129013060): angiotensinogen [K09821]
- AQP1 (129040472): (RefSeq) aquaporin-1 [K09864]
- GUCY1A2 (129007985): (RefSeq) guanylate cyclase soluble subunit alpha-2 [K12318; EC 4.6.1.2]
- GUCY1A1 (129034835): (RefSeq) guanylate cyclase soluble subunit alpha-1 isoform X1 [K12318; EC 4.6.1.2]
- 129011784: guanylate cyclase soluble subunit beta-2 [K12319; EC 4.6.1.2]
- GUCY1B1 (129034836): (RefSeq) guanylate cyclase soluble subunit beta-1 isoform X1 [K12319; EC 4.6.1.2]
- NPR1 (129009487): (RefSeq) atrial natriuretic peptide receptor 1 isoform X1 [K12323; EC 4.6.1.2]
- NPPA (129007753): (RefSeq) natriuretic peptides A [K12334]
- PDE3B (129009001): (RefSeq) cGMP-inhibited 3',5'-cyclic phosphodiesterase 3B isoform X1 [K13296; EC 3.1.4.17]
- PDE1B (129010144): (RefSeq) dual specificity calcium/calmodulin-dependent 3',5'-cyclic nucleotide phosphodiesterase 1B isoform X1 [K13755; EC 3.1.4.17]
- PDE1A (129032026): (RefSeq) dual specificity calcium/calmodulin-dependent 3',5'-cyclic nucleotide phosphodiesterase 1A isoform X1 [K13755; EC 3.1.4.17]
- PDE1C (129040157): (RefSeq) dual specificity calcium/calmodulin-dependent 3',5'-cyclic nucleotide phosphodiesterase 1C isoform X1 [K13755; EC 3.1.4.17]
- 129010110: calcium release-activated calcium channel protein 1 [K16056]
- EDN1 (129038021): endothelin-1 [K16366]
- EDN2 (129017442): endothelin-2 isoform X1 [K16367]
- PDE3A (129009830): (RefSeq) cGMP-inhibited 3',5'-cyclic phosphodiesterase 3A isoform X1 [K19021; EC 3.1.4.17]
- PRKG2 (129035673): (RefSeq) cGMP-dependent protein kinase 2 isoform X1 [K19477; EC 2.7.11.12]
